Organism: Mandrillus leucophaeus. Proteins placed by automatic annotation (unreviewed entries).

Member: ribonucleoside-diphosphate reductase (EC 1.17.4.1). Genes: ENSMLEG00000042859.1 (A0A2K6ABX8)
  a 2'-deoxyribonucleoside 5'-diphosphate + [thioredoxin]-disulfide + H2O = a ribonucleoside 5'-diphosphate + [thioredoxin]-dithiol [RHEA:23252]

Pathway: DNA replication (genetic information processing) in Mandrillus leucophaeus.
